MapMan bin: Cell cycle organisation > organelle division > plastid division > FtsZ prokaryotic-tubulin filaments
Species: Oryza alta
Database: MapMan bin assignment (PLAZA 5.0)
Identifier: 13.6.1.1
Parent bin: Cell cycle organisation > organelle division > plastid division
Child terms with annotated genes: Cell cycle organisation > organelle division > plastid division > FtsZ prokaryotic-tubulin filaments > component FtsZ2 (4)

Cell cycle organisation > organelle division > plastid division > FtsZ prokaryotic-tubulin filaments > component FtsZ2 (4):
- GWHGAZTO025729
- GWHGAZTO035088
- GWHGAZTO075684
- GWHGAZTO084005
